panAsp_v2 (panAsp-GEM): Ergosterol esters metabolism
Organism: Aspergillus oryzae
3 reactions and 1 gene.

1. Diacylglycerol - sterol O-acyltransferase, EC 2.3.1.73
   diglycerides + ergosterol → sterol ester + 1-monoglycerides  (cytoplasm)

2. Triglyceride lipase-cholesterol esterase, EC 3.1.1.13
   sterol ester + H2O → 0.272 palmitate + 0.0051 hexadecenoate + 0.0304 stearate + 0.1534 oleic acid + 0.5573 linoleate + 0.0404 octadecatrienoic acid + ergosterol  (cytoplasm)
   Genes: AO090020000490

3. Triglyceride lipase-cholesterol esterase, EC 3.1.1.13
   sterol ester + H2O → ergosterol + free fatty acids  (cytoplasm)
   Genes: AO090020000490